Nitrogen metabolism in Sinosporangium album CPCC 201354
Subsystem of EMBL GEMs Sinosporangium album CPCC 201354, a genome-scale metabolic model of Sinosporangium album CPCC 201354. It holds 5 reactions and 5 genes.
The model file names no subsystems; reactions are grouped by the subsystem or pathway that their identifiers have in BiGG, VMH, KEGG or MetaCyc, so a group may be only a fragment of its pathway.

1. GLYCL 2 (GLYCL_2), EC 2.1.2.10
   CO2 + 5,10-Methylenetetrahydrofolate + NADH + Ammonium → Glycine + NAD+ + 5,6,7,8-Tetrahydrofolate  (cytosol)
   Genes: WP_093167780.1 or WP_093169685.1

2. Carboxylic acid dissociation (H2CO3D)
   CO2 + H2O ⇌ Carbonic acid  (cytosol)
   Genes: WP_093170697.1 or WP_093171334.1

3. Nitric oxide dioxygenase (NODOx), EC 1.14.12.17
   NADH + 2 Nitric oxide + 2 O2 → H+ + NAD+ + 2 Nitrate  (cytosol)
   Genes: WP_093173153.1

4. Nitric oxide dioxygenase (NODOy), EC 1.14.12.17
   NADPH + 2 Nitric oxide + 2 O2 → H+ + NADP+ + 2 Nitrate  (cytosol)
   Genes: WP_093173153.1

5. Nitrite Reductase (Menaquinole-8, periplasm) (NTRIR4pp)
   3 Menaquinol 8 [cytosol] + 2 H+ [periplasm] + Nitrite [periplasm] → 3 Menaquinone 8 [cytosol] + 2 H2O [periplasm] + Ammonium [periplasm]